Protein processing in endoplasmic reticulum - Lucilia cuprina (Australian sheep blowfly)
KEGG pathway lcq04141
Organism: Lucilia cuprina (Australian sheep blowfly) (Eukaryotes > Animals > Insects > Diptera)
Projected from a reference pathway through KEGG orthologs, so not all of it need apply to this organism.
Class: Genetic Information Processing > Folding, sorting and degradation

The endoplasmic reticulum (ER) is a subcellular organelle where proteins are folded with the help of lumenal chaperones. Newly synthesized peptides enter the ER via the sec61 pore and are glycosylated. Correctly folded proteins are packaged into transport vesicles that shuttle them to the Golgi complex. Misfolded proteins are retained within the ER lumen in complex with molecular chaperones. Proteins that are terminally misfolded bind to BiP and are directed toward degradation through the proteasome in a process called ER-associated degradation (ERAD). Accumulation of misfolded proteins in the ER causes ER stress and activates a signaling pathway called the unfolded protein response (UPR). In certain severe situations, however, the protective mechanisms activated by the UPR are not sufficient to restore normal ER function and cells die by apoptosis.

Interactions and regulation (reference wiring, genes placed by orthology)
Key: -> activation, -| inhibition, => induced expression, =| repressed expression, --- binding, -+- dissociation, ..> indirect effect, -/- lost interaction, ... state change.
Sec13/Sec31 --- Sec23/Sec24CD/Sec24AB; Sar1
111683847 [PREB] -> Sar1
Ero1L -> Pdi group (Pdi, CaBP1, wbl, prtp)
111678522 [BCAP31] --- the complex of l(1)G0320 group (l(1)G0320, SsRbeta, Tapdelta, 111676621 [SSR3]) + Sec61alpha group (Sec61alpha, Sec61beta, Sec61gamma, 111681439 [SEC61B])
Svip -| Gint3 group (Gint3, p47, 111683300 [UBXN1_4], 111685700 [UBXN1_4]); Npl4
Svip --- TER94
Gint3 group --- TER94
Npl4 --- TER94; Ufd1-like
PEK -> eIF2alpha (phosphorylation)
eIF2alpha -> crc
wfs1 -| Atf6
Ire1 -> Xbp1
Ask1 -> hep
hep -> bsk/111677462 [JNK]/111677464 [JNK]

Genes
Sec61alpha (111674554): protein transport protein Sec61 subunit alpha [K10956]
Sec61beta (111686109): protein transport protein Sec61 subunit beta [K09481]
111681439: protein transport protein Sec61 subunit beta-like [K09481]
Sec61gamma (111687621): protein transport protein Sec61 gamma-2 subunit [K07342]
Trp1 (111684231): translocation protein SEC62 [K12275]
Sec63 (111677683): translocation protein SEC63 homolog [K09540]
111674921: dolichyl-diphosphooligosaccharide--protein glycosyltransferase subunit 1 [K12666]
OstDelta (111683737): dolichyl-diphosphooligosaccharide--protein glycosyltransferase subunit 2 [K12667]
Dad1 (111691021): dolichyl-diphosphooligosaccharide--protein glycosyltransferase subunit DAD1 [K12668]
Ost48 (111691128): dolichyl-diphosphooligosaccharide--protein glycosyltransferase 48 kDa subunit [K12670]
Stt3B (111683863): dolichyl-diphosphooligosaccharide--protein glycosyltransferase subunit STT3B [K07151; EC 2.4.99.18]
Stt3A (111684335): dolichyl-diphosphooligosaccharide--protein glycosyltransferase subunit STT3A [K07151; EC 2.4.99.18]
Ostgamma (111686621): tumor suppressor candidate 3 [K19478]
111678551: putative oligosaccharyltransferase complex subunit CG9662 [K26501]
kud (111681419): transmembrane protein 258 [K26502]
GCS1 (111674816): mannosyl-oligosaccharide glucosidase [K01228; EC 3.2.1.106]
Sil1 (111680268): nucleotide exchange factor Sil1 isoform X2 [K14001]
Grp170 (111675136): hypoxia up-regulated protein 1 [K09486]
Hsc70-3 (111689731): endoplasmic reticulum chaperone BiP [K09490; EC 5.6.1.10]
124419527: endoplasmic reticulum chaperone BiP-like [K09490; EC 5.6.1.10]
shv (111675757): dnaJ homolog shv [K09517]
111688573: uncharacterized protein F54F2.9 [K09521]
P58IPK (111682975): dnaJ homolog subfamily C member 3 [K09523]
Gp93 (111674611): endoplasmin homolog [K09487]
GCS2alpha (111675737): neutral alpha-glucosidase AB [K05546; EC 3.2.1.207]
GCS2beta (111680777): glucosidase 2 subunit beta [K08288]
Cnx99A (111685578): calnexin isoform X1 [K08054]
111680269: uncharacterized protein LOC111680269 [K08056; EC 5.3.4.1]
111678577: protein disulfide-isomerase A3 [K08056; EC 5.3.4.1]
111689757: calreticulin [K08057]
alpha-Man-Ia (111684411): mannosyl-oligosaccharide alpha-1,2-mannosidase IA isoform X1 [K01230; EC 3.2.1.113]
alpha-Man-Ib (111690671): endoplasmic reticulum mannosyl-oligosaccharide 1,2-alpha-mannosidase [K23741; EC 3.2.1.209]
111678265: vesicular integral-membrane protein VIP36 [K10082]
ergic53 (111685308): protein ERGIC-53 [K10080]
111683847: prolactin regulatory element-binding protein [K14003]
Sar1 (111687861): GTP-binding protein SAR1b [K07953; EC 3.6.5.-]
Sec13 (111680087): protein SEC13 homolog [K14004]
Sec31 (111689979): protein transport protein Sec31A [K14005]
Sec23 (111681610): protein transport protein Sec23A isoform X1 [K14006]
Sec24CD (111688755): protein transport protein Sec24C [K14007]
Sec24AB (111675420): protein transport protein Sec24A [K14007]
Uggt (111676616): UDP-glucose:glycoprotein glucosyltransferase [K11718; EC 2.4.1.-]
Edem1 (111677444): uncharacterized protein LOC111677444 [K10085]
Pdi (111685590): protein disulfide-isomerase [K09580; EC 5.3.4.1]
CaBP1 (111683706): protein disulfide-isomerase A6 homolog [K09584; EC 5.3.4.1]
wbl (111677578): protein windbeutel [K09586]
prtp (111677237): thioredoxin domain-containing protein 5 homolog [K13984; EC 5.3.4.1]
Ero1L (111678675): ero1-like protein [K10950; EC 1.8.4.-]
111679041: endoplasmic reticulum lectin 1 [K14008]
l(1)G0320 (111690363): translocon-associated protein subunit alpha [K13249]
SsRbeta (111683461): translocon-associated protein subunit beta [K13250]
111676621: translocon-associated protein subunit gamma [K13251]
Tapdelta (111678149): translocon-associated protein subunit delta [K04571]
111678522: B-cell receptor-associated protein 31 isoform X1 [K14009]
TRAM (111687254): translocating chain-associated membrane protein 1 [K14010]
Der-1 (111676994): derlin-1 [K11519]
Der-2 (111676179): derlin-2 [K13989]
111683300: UBX domain-containing protein 1 [K24348]
111685700: UBX domain-containing protein 4 [K24348]
Gint3 (111685583): UBX domain-containing protein 6 [K14011]
p47 (111675878): NSFL1 cofactor p47 isoform X1 [K14012]
Svip (111689545): small VCP/p97-interacting protein [K14014]
TER94 (111684586): transitional endoplasmic reticulum ATPase TER94 isoform X3 [K13525]
Npl4 (111678233): nuclear protein localization protein 4 homolog isoform X1 [K14015]
Ufd1-like (111685164): ubiquitin fusion degradation protein 1 homolog [K14016]
111681612: heat shock protein 70 [K03283]
111681632: heat shock protein 70 [K03283]
111681634: heat shock protein 68-like [K03283]
111687157: heat shock protein 68 [K03283]
Hsc70-2 (111679075): heat shock 70 kDa protein cognate 2 [K03283]
Hsc70-4 (111680172): heat shock 70 kDa protein cognate 4 [K03283]
Hsc70-1 (111677121): heat shock 70 kDa protein cognate 4 [K03283]
124419641: heat shock protein 68-like [K03283]
124419642: heat shock protein 68 [K03283]
124419643: heat shock protein 70 [K03283]
124419644: heat shock protein 70 [K03283]
124419829: heat shock protein 70 [K03283]
124419830: heat shock protein 70-like [K03283]
Droj2 (111675658): dnaJ homolog subfamily A member 1 [K09502]
DnaJ-H (111679532): dnaJ homolog subfamily A member 2 [K09503]
111682295: dnaJ homolog subfamily B member 12 [K09518]
Csp (111677094): dnaJ homolog subfamily C member 5 homolog [K09525]
Hsp83 (111679400): heat shock protein 83 [K04079]
Hsc70Cb (111690807): heat shock 70 kDa protein 4 isoform X1 [K09485]
111674920: BAG family molecular chaperone regulator 2 isoform X1 [K09556]
Yod1 (111685360): ubiquitin thioesterase OTU1 [K13719; EC 3.1.2.-]
Plap (111687661): phospholipase A-2-activating protein isoform X2 [K14018]
111675323: UV excision repair protein RAD23 homolog B-like [K10839]
111675325: UV excision repair protein RAD23 homolog A-like [K10839]
Ubqn (111680245): ubiquilin-1 [K04523]
Pngl (111678177): peptide-N(4)-(N-acetyl-beta- glucosaminyl)asparagine amidase [K01456; EC 3.5.1.52]
Ube4B (111683723): ubiquitin conjugation factor E4 B [K10597; EC 2.3.2.27]
PEK (111684872): eukaryotic translation initiation factor 2-alpha kinase [K08860; EC 2.7.11.1]
eIF2alpha (111681148): eukaryotic translation initiation factor 2 subunit 1 [K03237]
crc (111680754): uncharacterized protein LOC111680754 [K04374]
Atf6 (111678583): uncharacterized protein LOC111678583 [K09054]
wfs1 (111678253): wolframin [K14020]
S2P (111688160): membrane-bound transcription factor site-2 protease [K07765; EC 3.4.24.85]
Xbp1 (111680384): LOW QUALITY PROTEIN: ras guanine nucleotide exchange factor R [K09027]
Ire1 (111676783): serine/threonine-protein kinase/endoribonuclease IRE1 [K08852; EC 2.7.11.1, 3.1.26.-]
Ask1 (111682647): mitogen-activated protein kinase kinase kinase 15 isoform X1 [K04426; EC 2.7.11.25]
hep (111679763): dual specificity mitogen-activated protein kinase kinase hemipterous [K04431; EC 2.7.12.2]
111677462: stress-activated protein kinase JNK-like [K04440; EC 2.7.11.24]
111677464: stress-activated protein kinase JNK-like [K04440; EC 2.7.11.24]
bsk (111687549): stress-activated protein kinase JNK isoform X1 [K04440; EC 2.7.11.24]
111677281: E3 ubiquitin-protein ligase MARCHF6 [K10661; EC 2.3.2.27]
111675033: ubiquitin-conjugating enzyme E2 J2 [K04554; EC 2.3.2.23]
Ube2g1 (111683002): ubiquitin-conjugating enzyme E2 G1 [K10575; EC 2.3.2.23]
Ubc7 (111679254): ubiquitin-conjugating enzyme E2 G2 [K04555; EC 2.3.2.23]
sip3 (111676515): E3 ubiquitin-protein ligase HRD1 [K10601; EC 2.3.2.27]
sordd1 (111681641): E3 ubiquitin-protein ligase RNF185 [K10666; EC 2.3.2.27]
Hrd3 (111690967): protein sel-1 homolog 1 [K14026]
STUB1 (111683672): E3 ubiquitin-protein ligase CHIP [K09561; EC 2.3.2.27]
eff (111687512): ubiquitin-conjugating enzyme E2-17 kDa [K06689; EC 2.3.2.23]
park (111685242): E3 ubiquitin-protein ligase parkin [K04556; EC 2.3.2.31]
Roc1a (111684342): RING-box protein 1A [K03868; EC 2.3.2.32]
111688763: RING-box protein 1A-like [K03868; EC 2.3.2.32]
Cul1 (111682503): cullin homolog 1 [K03347]
SkpA (111679592): S-phase kinase-associated protein 1 [K03094]

Compounds on the reference map, across all species
Calcium cation; (Glc)3 (GlcNAc)2 (Man)9 (Asn)1; (Glc)1 (GlcNAc)2 (Man)9 (Asn)1; (GlcNAc)2 (Man)9 (Asn)1; (GlcNAc)2 (Man)5 (Asn)1; (GlcNAc)2 (Man)8 (Asn)1

Related pathways
N-Glycan biosynthesis; Proteasome; Protein export
